Isopentenyl diphosphate biosynthesis via DXP pathway in Sediminivirga luteola

Class: Isoprenoid biosynthesis. Proteins placed by automatic annotation (unreviewed entries).

Sub-pathway: isopentenyl diphosphate from 1-deoxy-D-xylulose 5-phosphate
Step 3 of 6: 4-(cytidine 5'-diphospho)-2-C-methyl-D-erythritol kinase (EC 2.7.1.148). Genes: ispE (GCM10011333_01030, A0A8J2XHR0)
  4-CDP-2-C-methyl-D-erythritol + ATP = 4-CDP-2-C-methyl-D-erythritol 2-phosphate + ADP + H(+) [RHEA:18437]
